# Chromatin organisation > DNA methylation > ROS1-mediated DNA demethylation > ROS1-recruitment complex > component IDM1

Organism: Actinidia chinensis
Source: MapMan bin assignment (PLAZA 5.0)

Genes assigned to this bin (3):
- Actinidia12564
- Actinidia31603
- Actinidia35218

Identifier: 12.5.3.2.2
Parent bin: Chromatin organisation > DNA methylation > ROS1-mediated DNA demethylation > ROS1-recruitment complex
